7,8-dihydroneopterin triphosphate biosynthesis in Pseudomonas borbori

Class: Cofactor biosynthesis. Proteins placed by automatic annotation (unreviewed entries).

Sub-pathway: 7,8-dihydroneopterin triphosphate from GTP
Step 1 of 1: GTP cyclohydrolase I (EC 3.5.4.16). Genes: folE (SAMN05216190_10290, A0A1I5KU26), folE2 (SAMN05216190_112109, A0A1I5R7B8), folE (SAMN05216190_12330, A0A1I5U2N0), folE (SAMN05216190_12576, A0A1I5UI82), folE (SAMN05216190_1497, A0A1I5X2R5)
  GTP + H2O = 7,8-dihydroneopterin 3'-triphosphate + formate + H(+) [RHEA:17473]
